One subsystem of Gut microbiome atlas model msp_1236, a genome-scale metabolic model of unclassified Lachnoclostridium (metagenomic species pangenome msp_1236): 14 reactions.
The model file names no subsystems; reactions are grouped by the subsystem or pathway that their identifiers have in BiGG, VMH, KEGG or MetaCyc, so a group may be only a fragment of its pathway.

1. pyruvate:thiamin diphosphate acetaldehydetransferase, EC 1.2.4.1, 2.2.1.6, 4.1.1.1
   Pyruvate + TPP + H+ → CO2 + 2-Hydroxyethyl-ThPP  (cytosol)

2. ATP:oxaloacetate carboxy-lyase (transphosphorylating), EC 4.1.1.49
   ATP + Oxaloacetate + H+ → ADP + CO2 + Phosphoenolpyruvate  (cytosol)

3. 2-Phospho-D-glycerate hydro-lyase, EC 4.2.1.11
   2-Phospho-D-glycerate ⇌ H2O + Phosphoenolpyruvate  (cytosol)

4. (S)-Lactate:NAD+ oxidoreductase, EC 1.1.1.27
   NADH + Pyruvate + H+ → NAD + L-Lactate  (cytosol)

5. Ethanol:NAD+ oxidoreductase, EC 1.1.1.1, 1.1.1.71
   NAD + Ethanol ⇌ NADH + H+ + Acetaldehyde  (cytosol)

6. alpha-D-Glucose 1-phosphate 1,6-phosphomutase, EC 5.4.2.2, 5.4.2.5
   Glucose-1-phosphate ⇌ D-glucose-6-phosphate  (cytosol)

7. alpha-D-Glucose 6-phosphate ketol-isomerase, EC 5.1.3.15, 5.3.1.9
   D-glucose-6-phosphate ⇌ beta-D-Glucose 6-phosphate  (cytosol)

8. beta-D-Glucose 6-phosphate ketol-isomerase, EC 5.3.1.9
   beta-D-Glucose 6-phosphate ⇌ D-fructose-6-phosphate  (cytosol)

9. ATP:3-phospho-D-glycerate 1-phosphotransferase, EC 2.7.2.3
   ADP + 1,3-Bisphospho-D-glycerate → ATP + H+ + 3-Phosphoglycerate  (cytosol)

10. 2-Phospho-D-glycerate 2,3-phosphomutase, EC 5.4.2.1, 5.4.2.4
   2-Phospho-D-glycerate ⇌ 3-Phosphoglycerate  (cytosol)

11. alpha-D-Glucose 1-epimerase, EC 5.1.3.3
   D-Glucose ⇌ beta-D-Glucose  (cytosol)

12. ATP:D-glucose 6-phosphotransferase, EC 2.7.1.1, 2.7.1.2
   ATP + beta-D-Glucose → ADP + beta-D-Glucose 6-phosphate  (cytosol)

13. Protein-N(pai)-phosphohistidine:sugar N(pai)-phosphotransferase, EC 2.7.1.69
   D-Glucose + H+ + Protein N-pros-phosphohistidine → D-glucose-6-phosphate + Protein histidine  (cytosol)

14. pyruvate:ferredoxin 2-oxidoreductase (CoA-acetylating), EC 1.2.7.1
   CoA + Pyruvate + 2 Oxidizedferredoxin → CO2 + Acetyl-CoA + 2 H+ + 2 Reducedferredoxin  (cytosol)

Subsystem: Glycolysis / Gluconeogenesis